Organism: Oryza rufipogon
Source: OrufipogonCyc enzyme list, placed on PMN pathways by enzyme name (computationally predicted pathway/genome database)

Reactions in order:
1. (R)-lactate + H+ => methylglyoxal + H2O (EC 4.2.1.130)
   enzyme: glyoxalase, encoded by ORUFI06G18190, ORUFI01G08000, ORUFI01G08020, ORUFI11G19770, ORUFI05G24420

Genes (5): ORUFI06G18190, ORUFI01G08000, ORUFI01G08020, ORUFI11G19770, ORUFI05G24420

This is the pathway methylglyoxal degradation IX

Identifier: PWY-8458
Pathway class: Methylglyoxal Detoxification
Linked pathways: methylglyoxal -> L-threonine degradation III (to methylglyoxal)
Evidence in the reference record: experimental
